One subsystem of EMBL GEMs Nocardiopsis xinjiangensis YIM 90004, a genome-scale metabolic model of Nocardiopsis xinjiangensis YIM 90004: 3 reactions and 4 genes.
The model file names no subsystems; reactions are grouped by the subsystem or pathway that their identifiers have in BiGG, VMH, KEGG or MetaCyc, so a group may be only a fragment of its pathway.

1. Acyl-CoA dehydrogenase (butanoyl-CoA), EC 1.3.99.2
   Crotonoyl-CoA + H+ + NADH => Butanoyl-CoA + NAD+  (cytosol)
   Genes: WP_017609068.1 or WP_017610440.1

2. Acyl-CoA dehydrogenase (hexanoyl-CoA), EC 1.3.1.44
   H+ + Trans-Hex-2-enoyl-CoA + NADH => Hexanoyl-CoA (n-C6:0CoA) + NAD+  (cytosol)
   Genes: WP_017610440.1

3. Fatty acid  CoA ligase  tetradecanoate
   ATP + CoA + Tetradecanoate (n-C14:0) => AMP + Diphosphate + Tetradecanoyl-CoA (n-C14:0CoA)  (cytosol)
   Genes: WP_017607202.1 or WP_017610045.1

Genes: WP_017609068.1, WP_017610440.1, WP_017607202.1, WP_017610045.1

Subsystem: Fatty Acid Degradation